Thiamine diphosphate biosynthesis in Calderihabitans maritimus

Class: Cofactor biosynthesis. Proteins placed by automatic annotation (unreviewed entries).

Sub-pathway: thiamine phosphate from 4-amino-2-methyl-5-diphosphomethylpyrimidine and 4-methyl-5-(2-phosphoethyl)-thiazole
Step 1 of 1: thiamine phosphate synthase (EC 2.5.1.3). Genes: thiE (KKC1_30550, A0A1Z5HWP7)
  4-methyl-5-(2-phosphooxyethyl)-thiazole + 4-amino-2-methyl-5-(diphosphooxymethyl)pyrimidine + H(+) = thiamine phosphate + diphosphate [RHEA:22328]
  2-(2-carboxy-4-methylthiazol-5-yl)ethyl phosphate + 4-amino-2-methyl-5-(diphosphooxymethyl)pyrimidine + 2 H(+) = thiamine phosphate + CO2 + diphosphate [RHEA:47848]
  2-[(2R,5Z)-2-carboxy-4-methylthiazol-5(2H)-ylidene]ethyl phosphate + 4-amino-2-methyl-5-(diphosphooxymethyl)pyrimidine + 2 H(+) = thiamine phosphate + CO2 + diphosphate [RHEA:47844]

Not placed at a step:
Member: tRNA uracil 4-sulfurtransferase (EC 2.8.1.4). Genes: thiI (KKC1_25000, A0A1Z5HV05)
  [ThiI sulfur-carrier protein]-S-sulfanyl-L-cysteine + a uridine in tRNA + 2 reduced [2Fe-2S]-[ferredoxin] + ATP + H(+) = [ThiI sulfur-carrier protein]-L-cysteine + a 4-thiouridine in tRNA + 2 oxidized [2Fe-2S]-[ferredoxin] + AMP + diphosphate [RHEA:24176]
  [ThiS sulfur-carrier protein]-C-terminal Gly-Gly-AMP + S-sulfanyl-L-cysteinyl-[cysteine desulfurase] + AH2 = [ThiS sulfur-carrier protein]-C-terminal-Gly-aminoethanethioate + L-cysteinyl-[cysteine desulfurase] + A + AMP + 2 H(+) [RHEA:43340]
Member: phosphomethylpyrimidine synthase (EC 4.1.99.17). Genes: thiC (KKC1_03680, A0A1Z5HNV5), thiC (KKC1_16670, A0A1Z5HSK9), thiC (KKC1_21010, A0A1Z5HTU4)
  5-amino-1-(5-phospho-beta-D-ribosyl)imidazole + S-adenosyl-L-methionine = 4-amino-2-methyl-5-(phosphooxymethyl)pyrimidine + CO + 5'-deoxyadenosine + formate + L-methionine + 3 H(+) [RHEA:24840]
Member: thiazole synthase (EC 2.8.1.10). Genes: thiG (KKC1_30530, A0A1Z5HWM0)
  [ThiS sulfur-carrier protein]-C-terminal-Gly-aminoethanethioate + 2-iminoacetate + 1-deoxy-D-xylulose 5-phosphate = [ThiS sulfur-carrier protein]-C-terminal Gly-Gly + 2-[(2R,5Z)-2-carboxy-4-methylthiazol-5(2H)-ylidene]ethyl phosphate + 2 H2O + H(+) [RHEA:26297]
